Pathway: Ribosome - Candidatus Thiothrix sulfatifontis
KEGG pathway tsj03010
Organism: Candidatus Thiothrix sulfatifontis (Prokaryotes > Bacteria > other Gammaproteobacteria > Thiothrix)
Genes are placed on KEGG's reference pathway by orthology. The organism may not use every step.
Only part of this genome's gene assignments is listed here.
Class: Genetic Information Processing > Translation

## Genes
rplA (L3K52_06035): large subunit ribosomal protein L1 [K02863]
rplJ (L3K52_06040): large subunit ribosomal protein L10 [K02864]
rplK (L3K52_06030): large subunit ribosomal protein L11 [K02867]
rplN (L3K52_06130): large subunit ribosomal protein L14 [K02874]
rplO (L3K52_06175): large subunit ribosomal protein L15 [K02876]
rplP (L3K52_06115): large subunit ribosomal protein L16 [K02878]
rplQ (L3K52_06210): large subunit ribosomal protein L17 [K02879]
rplR (L3K52_06160): large subunit ribosomal protein L18 [K02881]
rplB (L3K52_06095): large subunit ribosomal protein L2 [K02886]
rplT (L3K52_10510): large subunit ribosomal protein L20 [K02887]
rplU (L3K52_01870): large subunit ribosomal protein L21 [K02888]
rplV (L3K52_06105): large subunit ribosomal protein L22 [K02890]
rplW (L3K52_06090): large subunit ribosomal protein L23 [K02892]
rplX (L3K52_06135): large subunit ribosomal protein L24 [K02895]
rpmA (L3K52_01865): large subunit ribosomal protein L27 [K02899]
rpmB (L3K52_17180): large subunit ribosomal protein L28 [K02902]
rpmC (L3K52_06120): large subunit ribosomal protein L29 [K02904]
rplC (L3K52_06080): large subunit ribosomal protein L3 [K02906]
rpmD (L3K52_06170): large subunit ribosomal protein L30 [K02907]
rpmF (L3K52_11355): large subunit ribosomal protein L32 [K02911]
rpmG (L3K52_17175): large subunit ribosomal protein L33 [K02913]
rpmH (L3K52_02900): large subunit ribosomal protein L34 [K02914]
rpmI (L3K52_10505): large subunit ribosomal protein L35 [K02916]
rpmJ (L3K52_06185): large subunit ribosomal protein L36 [K02919]
rplE (L3K52_06140): large subunit ribosomal protein L5 [K02931]
rplL (L3K52_06045): large subunit ribosomal protein L7/L12 [K02935]
rplI (L3K52_13915): large subunit ribosomal protein L9 [K02939]
rpsA (L3K52_11405): small subunit ribosomal protein S1 [K02945]
rpsK (L3K52_06195): small subunit ribosomal protein S11 [K02948]
rpsL (L3K52_06060): small subunit ribosomal protein S12 [K02950]
rpsM (L3K52_06190): small subunit ribosomal protein S13 [K02952]
rpsN (L3K52_06145): small subunit ribosomal protein S14 [K02954]
rpsO (L3K52_10180): small subunit ribosomal protein S15 [K02956]
rpsP (L3K52_07770): small subunit ribosomal protein S16 [K02959]
rpsQ (L3K52_06125): small subunit ribosomal protein S17 [K02961]
rpsR (L3K52_13910): small subunit ribosomal protein S18 [K02963]
rpsS (L3K52_06100): small subunit ribosomal protein S19 [K02965]
rpsB (L3K52_16305): small subunit ribosomal protein S2 [K02967]
rpsT (L3K52_06245): small subunit ribosomal protein S20 [K02968]
rpsU (L3K52_08400): small subunit ribosomal protein S21 [K02970]
rpsC (L3K52_06110): small subunit ribosomal protein S3 [K02982]
rpsD (L3K52_06200): small subunit ribosomal protein S4 [K02986]
rpsE (L3K52_06165): small subunit ribosomal protein S5 [K02988]
rpsF (L3K52_13905): small subunit ribosomal protein S6 [K02990]
rpsG (L3K52_06065): small subunit ribosomal protein S7 [K02992]
rpsH (L3K52_06150): small subunit ribosomal protein S8 [K02994]
rpsI (L3K52_05625): small subunit ribosomal protein S9 [K02996]
